UMP biosynthesis via de novo pathway in Aspergillus fumigatus A1163

Class: Pyrimidine metabolism. Proteins placed by automatic annotation (unreviewed entries).

Sub-pathway: (S)-dihydroorotate from bicarbonate
Step 2 of 3: aspartate carbamoyltransferase (EC 2.1.3.2); carbamoyl-phosphate synthase (glutamine-hydrolyzing) (EC 6.3.5.5); carbamoyl-phosphate synthase (ammonia) (EC 6.3.4.16); glutaminase (EC 3.5.1.2). Genes: AFUB_077330 (B0Y8H2)
  carbamoyl phosphate + L-aspartate = N-carbamoyl-L-aspartate + phosphate + H(+) [RHEA:20013]
  hydrogencarbonate + L-glutamine + 2 ATP + H2O = carbamoyl phosphate + L-glutamate + 2 ADP + phosphate + 2 H(+) [RHEA:18633]
  hydrogencarbonate + NH4(+) + 2 ATP = carbamoyl phosphate + 2 ADP + phosphate + 2 H(+) [RHEA:18029]
  L-glutamine + H2O = L-glutamate + NH4(+) [RHEA:15889]

Sub-pathway: orotate from (S)-dihydroorotate (quinone route)
Step 1 of 1: dihydroorotate dehydrogenase (quinone) (EC 1.3.5.2). Genes: AFUB_026780 (B0XSD3)
  (S)-dihydroorotate + a quinone = orotate + a quinol [RHEA:30187]

Sub-pathway: UMP from orotate
Step 1 of 2: orotate phosphoribosyltransferase (EC 2.4.2.10). Genes: AFUB_027050 (B0XSF9)
  orotidine 5'-phosphate + diphosphate = orotate + 5-phospho-alpha-D-ribose 1-diphosphate [RHEA:10380]
Step 2 of 2: orotidine-5'-phosphate decarboxylase (EC 4.1.1.23). Genes: AFUB_024310 (B0XWC3), AFUB_047540 (B0XX31)
  orotidine 5'-phosphate + H(+) = UMP + CO2 [RHEA:11596]

Not placed at a step:
Other members. Genes: AFUB_085720 (B0YAT0)
